Organism: Solanum lycopersicum
Source: MapMan bin assignment (MapMan store resource 539)

Subgroup 1 (1):
LOC101259221

Subgroup 2 (1):
LOC101252941

Subgroup 3 (1):
LOC100316882

Subgroup 4 (1):
- LOC100316881 (starch synthase IV)

Granule-bound (amylose) (1):
GBSS1

Scaffold protein of amylose (1):
LOC101255049

MapMan bin: Carbohydrate metabolism > starch metabolism > biosynthesis > starch synthase activities
Identifier: 3.2.2.4
Parent bin: Carbohydrate metabolism > starch metabolism > biosynthesis
Child terms with annotated genes: Carbohydrate metabolism > starch metabolism > biosynthesis > starch synthase activities > starch synthase (SSI) (1); Carbohydrate metabolism > starch metabolism > biosynthesis > starch synthase activities > starch synthase (SSII) (1); Carbohydrate metabolism > starch metabolism > biosynthesis > starch synthase activities > starch synthase (SSIII) (1); Carbohydrate metabolism > starch metabolism > biosynthesis > starch synthase activities > starch synthase (SSIV) (1); Carbohydrate metabolism > starch metabolism > biosynthesis > starch synthase activities > granule-bound starch (amylose) synthase (1); Carbohydrate metabolism > starch metabolism > biosynthesis > starch synthase activities > scaffold protein of amylose biosynthesis (1)
